A KEGG organism pathway
Organism: Camelus dromedarius (Arabian camel) (Eukaryotes > Animals > Mammals > Artiodactyla)
Genes are placed on KEGG's reference pathway by orthology. The organism may not use every step.

Interactions and regulation (reference wiring, genes placed by orthology):
Key: -> activation, -| inhibition, => induced expression, =| repressed expression, --- binding, -+- dissociation, ..> indirect effect, -/- lost interaction, ... state change.
ATP is linked to RHOA (relation type not given)
RHOA -> CFL2/CFL1 (indirect effect)
Potassium cation is linked to the complex of CASP1 + NLRP3 + 105089723 [PYCARD] (relation type not given)
the complex of CASP1 + NLRP3 + 105089723 [PYCARD] -> IL1B
3',5'-Cyclic AMP is linked to MAPK11 group (MAPK11, MAPK12, MAPK13, MAPK14) and MAPK1/MAPK3 (relation type not given)
MAPK11 group -> FOS/JUN (phosphorylation)
MAPK1/MAPK3 -> FOS/JUN (phosphorylation)
SERPING1 -| the complex of C1R + C1S + C1QA/C1QB/C1QC
the complex of C1R + C1S + C1QA/C1QB/C1QC -> the complex of C4A + C2
the complex of C4A + C2 -> C3; C5 (indirect effect)
C4BPA/C4BPB -| C4A
IRF1 => IL12A/IL12B
IRF8 => IL12A/IL12B
TLR4 -> the complex of MYD88 + TIRAP; TICAM2
TLR4 -> MAPK1/MAPK3; GNAI3/GNAI2/GNAI1 (phosphorylation, indirect effect)
TICAM2 -> TICAM1
TICAM1 -> IRF3 (indirect effect)
GNAI3/GNAI2/GNAI1 -> MAPK11 group; MAPK10/MAPK8/MAPK9; MAPK1/MAPK3 (phosphorylation, indirect effect)
MAPK10/MAPK8/MAPK9 -> FOS/JUN (phosphorylation)
MYD88 -> the complex of IRAK1 + IRAK4
the complex of IRAK1 + IRAK4 -> TRAF6
TRAF6 -> MAPK11 group; MAPK10/MAPK8/MAPK9 (phosphorylation, indirect effect)
TRAF6 -> NFKB1/RELA (indirect effect)
NOD1 -> IL1A/IL1B (indirect effect)
IL1A/IL1B -> NOS2 (indirect effect)

Genes:
C1R (105098187): complement C1r subcomponent isoform X2 [K01330; EC 3.4.21.41]
C1S (105098188): complement C1s subcomponent [K01331; EC 3.4.21.42]
C2 (105087440): complement C2 isoform X1 [K01332; EC 3.4.21.43]
CASP1 (105100418): caspase-1 [K01370; EC 3.4.22.36]
CALM2 (105092364): calmodulin-2 [K02183]
CALML4 (105093281): calmodulin-like protein 4 isoform X1 [K02183]
CALM1 (105096001): calmodulin-1 [K02183]
CALM3 (105104026): calmodulin-3 [K02183]
CALML6 (105105602): LOW QUALITY PROTEIN: calmodulin-like protein 6 [K02183]
CALML5 (116147086): calmodulin-like [K02183]
CASP3 (105084433): caspase-3 [K02187; EC 3.4.22.56]
NFKB1 (105089560): nuclear factor NF-kappa-B p105 subunit isoform X1 [K02580]
TNF (105087473): tumor necrosis factor [K03156]
TRAF6 (105106823): TNF receptor-associated factor 6 [K03175; EC 2.3.2.27]
C1QA (105088872): complement C1q subcomponent subunit A [K03986]
C1QB (105088875): complement C1q subcomponent subunit B [K03987]
C1QC (105088874): complement C1q subcomponent subunit C [K03988]
C4A (105087437): complement C4-A [K03989]
C3 (105104550): complement C3 [K03990]
C5 (105104667): complement C5 [K03994]
SERPING1 (105101226): plasma protease C1 inhibitor [K04001]
C4BPA (105098603): complement component 4 binding protein alpha [K04002]
C4BPB (105098602): complement component 4 binding protein beta [K04003]
MAPK1 (105095214): mitogen-activated protein kinase 1 [K04371; EC 2.7.11.24]
MAPK3 (105102769): mitogen-activated protein kinase 3 [K04371; EC 2.7.11.24]
FOS (105086086): proto-oncogene c-Fos [K04379]
IL1A (105093151): interleukin-1 alpha [K04383]
CD14 (105098101): monocyte differentiation antigen CD14 [K04391]
CASP7 (105091687): caspase-7 [K04397; EC 3.4.22.60]
MAPK10 (105091591): mitogen-activated protein kinase 10 isoform X4 [K04440; EC 2.7.11.24]
MAPK8 (105094659): mitogen-activated protein kinase 8 isoform X1 [K04440; EC 2.7.11.24]
MAPK9 (105100625): mitogen-activated protein kinase 9 isoform X1 [K04440; EC 2.7.11.24]
MAPK11 (105090355): mitogen-activated protein kinase 11 [K04441; EC 2.7.11.24]
MAPK12 (105090356): mitogen-activated protein kinase 12 isoform X1 [K04441; EC 2.7.11.24]
MAPK13 (105101337): mitogen-activated protein kinase 13 isoform X2 [K04441; EC 2.7.11.24]
MAPK14 (105101338): mitogen-activated protein kinase 14 isoform X1 [K04441; EC 2.7.11.24]
JUN (105092850): LOW QUALITY PROTEIN: transcription factor AP-1 [K04448]
RHOA (105087723): transforming protein RhoA [K04513]
IL1B (105093155): interleukin-1 beta [K04519]
GNAI3 (105085647): guanine nucleotide-binding protein G(i) subunit alpha [K04630]
GNAI2 (105087520): guanine nucleotide-binding protein G(i) subunit alpha-2 [K04630]
GNAI1 (105100375): guanine nucleotide-binding protein G(i) subunit alpha-1 [K04630]
MYD88 (105090692): myeloid differentiation primary response protein MyD88 isoform X1 [K04729]
IRAK1 (105098727): LOW QUALITY PROTEIN: interleukin-1 receptor-associated kinase 1 [K04730; EC 2.7.11.1]
IRAK4 (105097094): interleukin-1 receptor-associated kinase 4 [K04733; EC 2.7.11.1]
RELA (105102595): transcription factor p65 isoform X1 [K04735]
LY96 (105088547): lymphocyte antigen 96 [K05400]
TIRAP (105094263): toll/interleukin-1 receptor domain-containing adapter protein [K05403]
IL6 (105095065): interleukin-6 [K05405]
IL12A (105094260): interleukin-12 subunit alpha isoform X2 [K05406]
TICAM2 (105095369): TIR domain-containing adapter molecule 2 [K05409]
IRF3 (105100198): interferon regulatory factor 3 isoform X1 [K05411]
IL12B (105099900): interleukin-12 subunit beta [K05425]
IL23A (105086361): interleukin-23 subunit alpha [K05426]
IL10 (105098609): interleukin-10 [K05443]
105091353: C-X-C motif chemokine 6 [K05506]
ITGB1 (105100650): integrin beta-1 isoform X1 [K05719]
CFL2 (105094171): cofilin-2 isoform X1 [K05765]
CFL1 (105102587): cofilin-1 [K05765]
TICAM1 (105091750): TIR domain-containing adapter molecule 1 [K05842]
ITGAM (105089721): integrin alpha-M [K06461]
ITGB2 (105101515): LOW QUALITY PROTEIN: integrin beta-2 [K06464]
ITGA5 (105101003): integrin alpha-5 isoform X1 [K06484]
NOD1 (105095844): nucleotide-binding oligomerization domain-containing protein 1 isoform X1 [K08727]
IRF1 (105090093): interferon regulatory factor 1 [K09444]
CXCL8 (105091344): interleukin-8 [K10030]
105092418: pulmonary surfactant-associated protein A isoform X1 [K10067]
IRF8 (105098908): interferon regulatory factor 8 isoform X1 [K10155]
TLR4 (105104576): toll-like receptor 4 isoform X1 [K10160]
105089723: apoptosis-associated speck-like protein containing a CARD [K12799]
NLRP3 (105104203): NACHT, LRR and PYD domains-containing protein 3 isoform X1 [K12800]
NOS2 (105088198): nitric oxide synthase, inducible isoform X1 [K13241; EC 1.14.13.39]

This pathway is Pertussis - Camelus dromedarius (Arabian camel).
KEGG pathway cdk05133
Class: Human Diseases > Infectious disease: bacterial

Pertussis, also known as whooping cough, is an acute respiratory infectious disease caused by a bacteria called Bordetella Pertussis. The characteristic symptoms are paroxysmal cough, inspiratory wheezing and post-tussive vomiting. Following the inhalation of respiratory secretions from an infected individual, bacteria enter the upper respiratory tract and adhere to epithelial cells. Several adhesion factors have been implicated: the filamentous hemagglutinin (FHA), fimbriae, and pertactin (Prn). Pertussis toxin (Ptx) and adenylate cyclase toxin (ACT) have been identified so far as major protein toxins of B. pertussis. PTX is a hexameric AB5-type exotoxin. Catalytic A subunit catalyzes the ADP-ribosylation of the Gi subunits of the heterotrimeric G protein, then inhibits multiple downstream pathways. ACT is able to penetrate the cytoplasmic membrane of host cells and becomes activated through the cleavage and the binding of calmodulin (CaM). Activated ACT converts ATP to cyclic AMP and subverts cellular signaling pathways.
